MapMan bin: Coenzyme metabolism > biotin biosynthesis > biotin synthase
Species: Trochodendron aralioides
Database: MapMan bin assignment (PLAZA 5.0)
Identifier: 7.6.3
Parent bin: Coenzyme metabolism > biotin biosynthesis

Genes assigned to this bin (1):
- TAR362G0587
